Menaquinone biosynthesis in Desulfofustis glycolicus DSM 9705

Class: Quinol/quinone metabolism. Proteins placed by automatic annotation (unreviewed entries).

Sub-pathway: menaquinol from 1,4-dihydroxy-2-naphthoate
Step 2 of 2: demethylmenaquinone methyltransferase (EC 2.1.1.163). Genes: menG (SAMN02745124_01926, A0A1M5VV51)
  a 2-demethylmenaquinol + S-adenosyl-L-methionine = a menaquinol + S-adenosyl-L-homocysteine + H(+) [RHEA:42640]

Not placed at a step:
Member: futalosine hydrolase (EC 3.2.2.26). Genes: mqnB (SAMN02745124_01613, A0A1M5VA83)
  futalosine + H2O = dehypoxanthine futalosine + hypoxanthine [RHEA:25904]
Member: aminodeoxyfutalosine synthase (EC 2.5.1.120). Genes: mqnE (SAMN02745124_03731, A0A1M5Y8V2)
  3-[(1-carboxyvinyl)-oxy]benzoate + S-adenosyl-L-methionine + H2O = 6-amino-6-deoxyfutalosine + hydrogencarbonate + L-methionine + H(+) [RHEA:33075]
Member: cyclic dehypoxanthinyl futalosine synthase (EC 1.21.98.1). Genes: mqnC (SAMN02745124_03732, A0A1M5Y8G8)
  dehypoxanthine futalosine + S-adenosyl-L-methionine = cyclic dehypoxanthinylfutalosinate + 5'-deoxyadenosine + L-methionine + H(+) [RHEA:33083]
Member: 5,8-dihydroxy-2-naphthoate synthase (EC 4.1.99.29). Genes: mqnD (SAMN02745124_01614, A0A1M5VAE4)
  cyclic dehypoxanthinylfutalosinate = 1,4-dihydroxy-6-naphthoate + dihydroxyacetone [RHEA:33087]
Member: chorismate dehydratase (EC 4.2.1.151). Genes: mqnA (SAMN02745124_03733, A0A1M5Y8Y0)
  chorismate = 3-[(1-carboxyvinyl)-oxy]benzoate + H2O [RHEA:40051]
